Carbapenem biosynthesis - Arthrobacter woluwensis
KEGG pathway aww00332
Organism: Arthrobacter woluwensis (Prokaryotes > Bacteria > Actinomycetota > Arthrobacter)
Genes are placed on KEGG's reference pathway by orthology. The organism may not use every step.
Only part of this genome's gene assignments is listed here.
Class: Metabolism > Biosynthesis of other secondary metabolites

Reactions
  L-Glutamate => L-Glutamyl 5-phosphate. ATP + L-Glutamate <=> ADP + L-Glutamyl 5-phosphate (R00239, EC 2.7.2.11). Catalysed by glutamate 5-kinase: G8758_06655.
